Organism: Oropetium thomaeum
Source: MapMan bin assignment (PLAZA 5.0)

Polypeptide (17):
Ot_Chr10_g21791 Ot_Chr10_g21792 Ot_Chr1_gn31037 Ot_Chr2_g06173 Ot_Chr2_g06174 Ot_Chr2_gn33536 Ot_Chr3_g10070 Ot_Chr3_g12760 Ot_Chr3_g25454 Ot_Chr3_g25455 Ot_Chr3_gn34604 Ot_Chr3_gn34783 Ot_Chr3_gn34784 Ot_Chr4_gn35722 Ot_Chr5_g03112 Ot_Chr5_g15285 Ot_Chr9_gn39949

MapMan bin: Phytohormone action > signalling peptides > NCRP (non-cysteine-rich-peptide) category > DVL/ROT-peptide activity
Identifier: 11.10.1.6
Parent bin: Phytohormone action > signalling peptides > NCRP (non-cysteine-rich-peptide) category
Child terms with annotated genes: Phytohormone action > signalling peptides > NCRP (non-cysteine-rich-peptide) category > DVL/ROT-peptide activity > DVL/RTFL-precursor polypeptide (17)
